Organism: Rattus norvegicus (translated from human by orthology)

Regulation collected from pathway and interaction resources:
- Foxp3 regulates transcription of [this gene product] [HTRIdb; PMID 20554955]

Target: Tmem59
Identifier: D3ZTP3